Citrate cycle (TCA cycle) - Acinetobacter shaoyimingii
KEGG pathway asha00020
Organism: Acinetobacter shaoyimingii (Prokaryotes > Bacteria > other Gammaproteobacteria > Acinetobacter)
Genes are placed on KEGG's reference pathway by orthology. The organism may not use every step.
Class: Metabolism > Carbohydrate metabolism

The citrate cycle (TCA cycle, Krebs cycle) is an important aerobic pathway for the final steps of the oxidation of carbohydrates and fatty acids. The cycle starts with acetyl-CoA, the activated form of acetate, derived from glycolysis and pyruvate oxidation for carbohydrates and from beta oxidation of fatty acids. The two-carbon acetyl group in acetyl-CoA is transferred to the four-carbon compound of oxaloacetate to form the six-carbon compound of citrate. In a series of reactions two carbons in citrate are oxidized to CO2 and the reaction pathway supplies NADH for use in the oxidative phosphorylation and other metabolic processes. The pathway also supplies important precursor metabolites including 2-oxoglutarate. At the end of the cycle the remaining four-carbon part is transformed back to oxaloacetate. According to the genome sequence data, many organisms seem to lack genes for the full cycle, but contain genes for specific segments.

Citrate cycle (TCA cycle, Krebs cycle) (module M00009, complete in this genome):
Step 1: Acetyl-CoA + Oxaloacetate <=> Citrate. Citrate + CoA <=> Acetyl-CoA + H2O + Oxaloacetate (R00351, EC 2.3.3.1). Catalysed by citrate synthase: gltA (G8E00_05030).
Step 2: Citrate <=> Isocitrate. Citrate <=> cis-Aconitate + H2O (R01325, EC 4.2.1.3). Catalysed by aconitate hydratase: acnA (G8E00_02935); aconitate hydratase 2 / 2-methylisocitrate dehydratase: G8E00_09715. Then: Isocitrate <=> cis-Aconitate + H2O (R01900, EC 4.2.1.3). Catalysed by aconitate hydratase: acnA; aconitate hydratase 2 / 2-methylisocitrate dehydratase: G8E00_09715. Alternatively: Citrate <=> Isocitrate (R01324, EC 4.2.1.3). Catalysed by aconitate hydratase: acnA; aconitate hydratase 2 / 2-methylisocitrate dehydratase: G8E00_09715.
Step 3: Isocitrate => 2-Oxoglutarate. Isocitrate + NADP+ <=> Oxalosuccinate + NADPH + H+ (R01899, EC 1.1.1.42). Catalysed by isocitrate dehydrogenase: icd (G8E00_05820), G8E00_10415. Then: Oxalosuccinate <=> 2-Oxoglutarate + CO2 (R00268, EC 1.1.1.42). Catalysed by isocitrate dehydrogenase: icd, G8E00_10415. Alternatively: Isocitrate + NADP+ <=> 2-Oxoglutarate + CO2 + NADPH + H+ (R00267, EC 1.1.1.42). Catalysed by isocitrate dehydrogenase: icd, G8E00_10415.
Step 4: 2-Oxoglutarate + Enzyme N6-(lipoyl)lysine => [Dihydrolipoyllysine-residue succinyltransferase] S-succinyldihydrolipoyllysine. 2-Oxoglutarate + Thiamin diphosphate <=> 3-Carboxy-1-hydroxypropyl-ThPP + CO2 (R00621, EC 1.2.4.2). Catalysed by 2-oxoglutarate dehydrogenase E1 component: G8E00_05055. Then: 3-Carboxy-1-hydroxypropyl-ThPP + Enzyme N6-(lipoyl)lysine <=> [Dihydrolipoyllysine-residue succinyltransferase] S-succinyldihydrolipoyllysine + Thiamin diphosphate (R03316, EC 1.2.4.2). Catalysed by 2-oxoglutarate dehydrogenase E1 component: G8E00_05055. Alternatively: 2-Oxoglutarate + Enzyme N6-(lipoyl)lysine <=> [Dihydrolipoyllysine-residue succinyltransferase] S-succinyldihydrolipoyllysine + CO2 (R01700, EC 1.2.4.2). Catalysed by 2-oxoglutarate dehydrogenase E1 component: G8E00_05055.
Step 5: [Dihydrolipoyllysine-residue succinyltransferase] S-succinyldihydrolipoyllysine <=> Succinyl-CoA + Enzyme N6-(dihydrolipoyl)lysine. Succinyl-CoA + Enzyme N6-(dihydrolipoyl)lysine <=> CoA + [Dihydrolipoyllysine-residue succinyltransferase] S-succinyldihydrolipoyllysine (R02570, EC 2.3.1.61). Catalysed by 2-oxoglutarate dehydrogenase E2 component (dihydrolipoamide succinyltransferase): odhB (G8E00_05060).
Step 6: Enzyme N6-(dihydrolipoyl)lysine <=> Enzyme N6-(lipoyl)lysine. Enzyme N6-(dihydrolipoyl)lysine + NAD+ <=> Enzyme N6-(lipoyl)lysine + NADH + H+ (R07618, EC 1.8.1.4). Catalysed by dihydrolipoyl dehydrogenase: lpdA (G8E00_05065), lpdA (G8E00_05195), G8E00_13730.
Step 7: Succinyl-CoA <=> Succinate. ATP + Succinate + CoA <=> ADP + Orthophosphate + Succinyl-CoA (R00405, EC 6.2.1.5). Catalysed by succinyl-CoA synthetase alpha subunit: sucD (G8E00_05075); succinyl-CoA synthetase beta subunit: sucC (G8E00_05070). Alternatively: Succinyl-CoA + Acetate <=> Acetyl-CoA + Succinate (R10343, EC 2.8.3.18). Catalysed by succinyl-CoA:acetate CoA-transferase: G8E00_01395.
Step 8: Succinate <=> Fumarate. Quinone + Succinate <=> Hydroquinone + Fumarate (R02164, EC 1.3.5.1). Catalysed by succinate dehydrogenase flavoprotein subunit: G8E00_05045; succinate dehydrogenase iron-sulfur subunit: G8E00_05050; succinate dehydrogenase cytochrome b subunit: sdhC (G8E00_05035); succinate dehydrogenase membrane anchor subunit: sdhD (G8E00_05040).
Step 9: Fumarate <=> (S)-Malate. (S)-Malate <=> Fumarate + H2O (R01082, EC 4.2.1.2). Catalysed by fumarate hydratase, class I: G8E00_02865; fumarate hydratase, class II: fumC (G8E00_08300).
Step 10: (S)-Malate => Oxaloacetate. (S)-Malate + NAD+ <=> Oxaloacetate + NADH + H+ (R00342, EC 1.1.1.37). Catalysed by malate dehydrogenase: G8E00_13800. Alternatively: (S)-Malate + Quinone <=> Oxaloacetate + Hydroquinone (R00361, EC 1.1.5.4). Catalysed by malate dehydrogenase (quinone): mqo (G8E00_09685).

Pyruvate oxidation, pyruvate => acetyl-CoA (module M00307, complete in this genome):
Step 1: Pyruvate + Thiamin diphosphate => 2-(alpha-Hydroxyethyl)thiamine diphosphate. Pyruvate + Thiamin diphosphate <=> 2-(alpha-Hydroxyethyl)thiamine diphosphate + CO2 (R00014, EC 1.2.4.1). Catalysed by pyruvate dehydrogenase E1 component: aceE (G8E00_00915).
Step 2: 2-(alpha-Hydroxyethyl)thiamine diphosphate + Enzyme N6-(lipoyl)lysine <=> [Dihydrolipoyllysine-residue acetyltransferase] S-acetyldihydrolipoyllysine + Thiamin diphosphate (R03270, EC 1.2.4.1). Catalysed by pyruvate dehydrogenase E1 component: aceE.
Step 3: [Dihydrolipoyllysine-residue acetyltransferase] S-acetyldihydrolipoyllysine <=> Acetyl-CoA + Enzyme N6-(dihydrolipoyl)lysine. Acetyl-CoA + Enzyme N6-(dihydrolipoyl)lysine <=> CoA + [Dihydrolipoyllysine-residue acetyltransferase] S-acetyldihydrolipoyllysine (R02569, EC 2.3.1.12). Catalysed by pyruvate dehydrogenase E2 component (dihydrolipoyllysine-residue acetyltransferase): G8E00_00920, G8E00_05190.
- Alternative to steps 1-3: Pyruvate => Acetyl-CoA. Pyruvate + CoA + NAD+ <=> Acetyl-CoA + CO2 + NADH + H+ (R00209, EC 1.2.1.104). Catalysed by pyruvate dehydrogenase E1 component: aceE; dihydrolipoyl dehydrogenase: lpdA, G8E00_13730; pyruvate dehydrogenase E2 component (dihydrolipoyllysine-residue acetyltransferase): G8E00_00920, G8E00_05190.
Step 4: Enzyme N6-(dihydrolipoyl)lysine <=> Enzyme N6-(lipoyl)lysine. Reaction R07618 (lpdA, G8E00_13730), as in step 6 of module M00009.

Further reactions:
- Oxaloacetate => Phosphoenolpyruvate. GTP + Oxaloacetate <=> GDP + Phosphoenolpyruvate + CO2 (R00431, EC 4.1.1.32). Catalysed by phosphoenolpyruvate carboxykinase (GTP): G8E00_11680.
- Oxaloacetate => Phosphoenolpyruvate. ITP + Oxaloacetate <=> IDP + Phosphoenolpyruvate + CO2 (R00726, EC 4.1.1.32). Catalysed by phosphoenolpyruvate carboxykinase (GTP): G8E00_11680.

Modules complete in this genome:
- Citrate cycle, first carbon oxidation, oxaloacetate => 2-oxoglutarate (M00010)
- Citrate cycle, second carbon oxidation, 2-oxoglutarate => oxaloacetate (M00011)
- Gluconeogenesis, oxaloacetate => fructose-6P (M00003)
- Citrate cycle (TCA cycle, Krebs cycle) (M00009)
- Pyruvate oxidation, pyruvate => acetyl-CoA (M00307)
- Methylcitrate cycle (M00982)
